L-methionine biosynthesis via de novo pathway in Hufsiella ginkgonis

Class: Amino-acid biosynthesis. Proteins placed by automatic annotation (unreviewed entries).

Sub-pathway: L-homocysteine from O-succinyl-L-homoserine
Step 1 of 1. Genes: metZ (GS398_21235, A0A7K1Y404)
  O-succinyl-L-homoserine + hydrogen sulfide = L-homocysteine + succinate [RHEA:27826]

Sub-pathway: L-homoserine from L-aspartate
Step 1 of 3: aspartate kinase (EC 2.7.2.4). Genes: GS398_07395 (A0A7K1XWG1), GS398_11210 (A0A7K1XXZ0)
  L-aspartate + ATP = 4-phospho-L-aspartate + ADP [RHEA:23776]
Step 1 of 3: aspartate kinase (EC 2.7.2.4); homoserine dehydrogenase (EC 1.1.1.3). Genes: thrA (GS398_00280, A0A7K1XT88)
  L-aspartate + ATP = 4-phospho-L-aspartate + ADP [RHEA:23776]
  L-homoserine + NAD(+) = L-aspartate 4-semialdehyde + NADH + H(+) [RHEA:15757]
  L-homoserine + NADP(+) = L-aspartate 4-semialdehyde + NADPH + H(+) [RHEA:15761]
Step 2 of 3: aspartate-semialdehyde dehydrogenase (EC 1.2.1.11). Genes: asd (GS398_01025, A0A7K1XSJ0)
  L-aspartate 4-semialdehyde + phosphate + NADP(+) = 4-phospho-L-aspartate + NADPH + H(+) [RHEA:24284]
Step 3 of 3: homoserine dehydrogenase (EC 1.1.1.3). Genes: GS398_09630 (A0A7K1XX24)
  L-homoserine + NADP(+) = L-aspartate 4-semialdehyde + NADPH + H(+) [RHEA:15761]

Sub-pathway: L-methionine from L-homocysteine (MetE route)
Step 1 of 1: 5-methyltetrahydropteroyltriglutamate--homocysteine S-methyltransferase (EC 2.1.1.14). Genes: metE (GS398_07050, A0A7K1XVP7)
  5-methyltetrahydropteroyltri-L-glutamate + L-homocysteine = tetrahydropteroyltri-L-glutamate + L-methionine [RHEA:21196]

Sub-pathway: L-methionine from L-homocysteine (MetH route)
Step 1 of 1: methionine synthase (EC 2.1.1.13). Genes: metH (GS398_00300, A0A7K1XS09)
  (6S)-5-methyl-5,6,7,8-tetrahydrofolate + L-homocysteine = (6S)-5,6,7,8-tetrahydrofolate + L-methionine [RHEA:11172]

Sub-pathway: O-acetyl-L-homoserine from L-homoserine
Step 1 of 1: homoserine O-acetyltransferase (EC 2.3.1.31). Genes: metX (GS398_09625, A0A7K1XX25)
  L-homoserine + acetyl-CoA = O-acetyl-L-homoserine + CoA [RHEA:13701]
